AGORA2 Bacteroides thetaiotaomicron 3731: Pyrimidine catabolism
Organism: Bacteroides thetaiotaomicron 3731
9 reactions and 7 genes.

- dCMP + Water + proton ⇌ dUMP + Ammonium in the cytosol. DCMP Deaminase (EC 3.5.4.12), encoded by Bacteroides_thetaiotaomicron_3731.RAST.CDS.349.
- dUMP + Water → Deoxyuridine + hydrogenphosphate in the cytosol. 5-Nucleotidase (dUMP) (EC 3.1.3.5, 3.1.3.89), encoded by (Bacteroides_thetaiotaomicron_3731.RAST.CDS.2370 or Bacteroides_thetaiotaomicron_3731.RAST.CDS.2369 or Bacteroides_thetaiotaomicron_3731.RAST.CDS.3457) or Bacteroides_thetaiotaomicron_3731.RAST.CDS.1178.
- dUTP + Water → dUMP + proton + Diphosphate in the cytosol. DUTP Diphosphatase (EC 3.6.1.-, 3.6.1.23, 3.6.1.9), encoded by Bacteroides_thetaiotaomicron_3731.RAST.CDS.1304.
- Water + UMP → hydrogenphosphate + Uridine in the cytosol. 5-Nucleotidase (UMP) (EC 3.1.3.5), encoded by Bacteroides_thetaiotaomicron_3731.RAST.CDS.3457 or Bacteroides_thetaiotaomicron_3731.RAST.CDS.2370 or Bacteroides_thetaiotaomicron_3731.RAST.CDS.2369.
- dCMP + Water → Deoxycytidine + hydrogenphosphate in the cytosol. 5-Nucleotidase (dCMP) (EC 3.1.3.5, 3.1.3.89), encoded by Bacteroides_thetaiotaomicron_3731.RAST.CDS.2370 or Bacteroides_thetaiotaomicron_3731.RAST.CDS.2369 or Bacteroides_thetaiotaomicron_3731.RAST.CDS.3457.
- Deoxycytidine + Water + proton → Deoxyuridine + Ammonium in the cytosol. Deoxycytidine Deaminase (EC 3.5.4.5), encoded by Bacteroides_thetaiotaomicron_3731.RAST.CDS.1756.
- CMP + Water → Cytidine + hydrogenphosphate in the cytosol. 5-Nucleotidase (CMP) (EC 3.1.3.5, 3.1.3.91), encoded by Bacteroides_thetaiotaomicron_3731.RAST.CDS.2370 or Bacteroides_thetaiotaomicron_3731.RAST.CDS.2369 or Bacteroides_thetaiotaomicron_3731.RAST.CDS.3457.
- Cytidine + Water + proton → Ammonium + Uridine in the cytosol. Cytidine Deaminase (EC 3.5.4.5), encoded by Bacteroides_thetaiotaomicron_3731.RAST.CDS.1756.
- dTMP + Water → hydrogenphosphate + Thymidine in the cytosol. 5-Nucleotidase (dTMP) (EC 3.1.3.35, 3.1.3.5, 3.1.3.89), encoded by Bacteroides_thetaiotaomicron_3731.RAST.CDS.3457 or Bacteroides_thetaiotaomicron_3731.RAST.CDS.2370 or Bacteroides_thetaiotaomicron_3731.RAST.CDS.2369.